Organism: Macaca nemestrina. Proteins placed by automatic annotation (unreviewed entries).

Member: 17beta-estradiol 17-dehydrogenase (EC 1.1.1.62). Genes: ENSMNEG00000036285.1 (A0A2K6CPL7)
  17beta-estradiol + NADP(+) = estrone + NADPH + H(+) [RHEA:24616]
  17beta-estradiol + NAD(+) = estrone + NADH + H(+) [RHEA:24612]

Pathway: estrogen biosynthesis (steroid biosynthesis) in Macaca nemestrina.
